Limonene and pinene degradation in Pseudoalteromonas sp. (strain SM9913)
Subsystem of Path2Models BMID000000141765, a genome-scale metabolic model of Pseudoalteromonas sp. (strain SM9913). It holds 3 reactions and 3 genes.
The model assigns no subsystems; reactions are grouped by the KEGG pathway of their KEGG reaction, so a group may be only a fragment of its pathway. Arrows are two-way because the pipeline did not curate directions.

1. Aldehyde:NAD+ oxidoreductase (MNXR4546_i), EC 1.2.1.3
   H2O + perillyl aldehyde + NAD(+) <-> 2 H(+) + NADH(2-) + perillate  (intracellular)
   Genes: PSM_B0267

2. trans-2-Methyl-5-isopropylhexa-2,5-dienoyl-CoA hydro-lyase (MNXR4971_i), EC 4.2.1.17
   3-Hydroxy-2,6-dimethyl-5-methylene-heptanoyl-CoA <-> trans-2-Methyl-5-isopropylhexa-2,5-dienoyl-CoA + H2O  (intracellular)
   Genes: PSM_A0012 or PSM_A1037

3. cis-2-Methyl-5-isopropylhexa-2,5-dienoyl-CoA hydro-lyase (MNXR1023_i), EC 4.2.1.17
   3-Hydroxy-2,6-dimethyl-5-methylene-heptanoyl-CoA <-> cis-2-Methyl-5-isopropylhexa-2,5-dienoyl-CoA + H2O  (intracellular)
   Genes: PSM_A0012 or PSM_A1037

Genes: PSM_B0267, PSM_A0012, PSM_A1037